EMBL GEMs Lentzea kentuckyensis NRRL B 24416: Cysteine Metabolism
Organism: Lentzea kentuckyensis NRRL B 24416
8 reactions and 19 genes.
The model file names no subsystems; reactions are grouped by the subsystem or pathway that their identifiers have in BiGG, VMH, KEGG or MetaCyc, so a group may be only a fragment of its pathway.

- Cys-Gly + H2O -> L-Cysteine + Glycine in the cytosol. Alanyl aminopeptidase (cys-gly) (EC 3.4.13.18), encoded by WP_086661606.1 or WP_086662745.1 or WP_086665263.1 or WP_086667101.1.
- L-Cysteine + H2O -> Hydrogen sulfide + Ammonium + Pyruvate in the cytosol. Cysteine Desulfhydrase (EC 4.4.1.8), encoded by WP_086662386.1 or WP_086665139.1 or WP_086667100.1.
- O-Acetyl-L-serine + Hydrogen sulfide -> Acetate + L-Cysteine + H+ in the cytosol. Cysteine synthase (EC 2.5.1.65), encoded by WP_086661216.1 or WP_086663243.1 or WP_086667948.1.
- ATP + GTP + H2O + Sulfate -> Adenosine 5'-phosphosulfate + GDP + Phosphate + Diphosphate in the cytosol. Sulfate adenyltransferase (EC 2.7.7.4), encoded by WP_086669027.1 or (WP_086662424.1 and WP_086667726.1).
- Adenosine 5'-phosphosulfate + ATP -> ADP + H+ + 3'-Phosphoadenylyl sulfate in the cytosol. Adenylyl-sulfate kinase (EC 2.7.1.25), encoded by WP_086662424.1 and WP_086667726.1.
- 3'-Phosphoadenylyl sulfate + Reduced thioredoxin -> 2 H+ + Adenosine 3',5'-bisphosphate + Sulfite + Oxidized thioredoxin in the cytosol. Phosphoadenylyl-sulfate reductase (thioredoxin) (EC 1.8.4.8), encoded by WP_086664891.1 or WP_086667727.1.
- H2O + Adenosine 3',5'-bisphosphate -> AMP + Phosphate in the cytosol. 3',5'-bisphosphate nucleotidase (EC 3.1.3.7), encoded by WP_086661152.1 or WP_086662426.1.
- Acetyl-CoA + L-Serine <-> O-Acetyl-L-serine + CoA in the cytosol. Serine O-acetyltransferase (EC 2.3.1.30), encoded by WP_086661816.1 or WP_086665167.1.

Genes: WP_086662424.1, WP_086667726.1, WP_086661606.1, WP_086662745.1, WP_086665263.1, WP_086667101.1, WP_086661152.1, WP_086662426.1, WP_086662386.1, WP_086665139.1, WP_086667100.1, WP_086661216.1, WP_086663243.1, WP_086667948.1, WP_086664891.1, WP_086667727.1, WP_086669027.1, WP_086661816.1, WP_086665167.1